# Integrated stress response (ISR) signaling pathway - Bradyrhizobium barranii subsp. barranii
KEGG pathway bban04156
Organism: Bradyrhizobium barranii subsp. barranii (Prokaryotes > Bacteria > Alphaproteobacteria > Bradyrhizobium)
Genes are placed on KEGG's reference pathway by orthology. The organism may not use every step.
Class: Cellular Processes > Cell growth and death

Genes
htpG (J4G43_007270): molecular chaperone HtpG [K04079]
htpG (J4G43_014720): molecular chaperone HtpG [K04079]
htpG (J4G43_051985): molecular chaperone HtpG [K04079]
J4G43_006000: tRNA-Ile [K14230]
J4G43_010350: tRNA-Met [K14230]
J4G43_012645: tRNA-Ile [K14230]
J4G43_047930: tRNA-Met [K14230]
dnaK (J4G43_000980): molecular chaperone DnaK [K04043]
groL (J4G43_005720): chaperonin GroEL [K04077; EC 5.6.1.7]
groL (J4G43_006445): chaperonin GroEL [K04077; EC 5.6.1.7]
groL (J4G43_008215): chaperonin GroEL [K04077; EC 5.6.1.7]
groL (J4G43_015410): chaperonin GroEL [K04077; EC 5.6.1.7]
groL (J4G43_033715): chaperonin GroEL [K04077; EC 5.6.1.7]
J4G43_042500: molecular chaperone GroEL [K04077; EC 5.6.1.7]
groL (J4G43_054985): chaperonin GroEL [K04077; EC 5.6.1.7]
J4G43_006975: gamma-glutamylcyclotransferase [K07232; EC 4.3.2.7]
